MapMan bin: Protein biosynthesis > ribosome biogenesis > small ribosomal subunit (SSU) > SSU proteome > component RPS7
Species: Glycine max
Database: MapMan bin assignment (PLAZA 5.0)
Identifier: 17.1.3.1.8
Parent bin: Protein biosynthesis > ribosome biogenesis > small ribosomal subunit (SSU) > SSU proteome

Genes assigned to this bin (6):
LOC100527642 LOC100305484 LOC100499772 LOC100500684 LOC100499757 LOC100527680
